Organism: Quercus lobata
Source: MapMan bin assignment (PLAZA 5.0)

Genes assigned to this bin (1):
- LOC115954184 (histone acetyltransferase TAP1-like)

MapMan bin: Photosynthesis > photophosphorylation > photosystem II > photosynthetic acclimation > regulatory acetylation > lysine acetyltransferase (NSI)
Identifier: 1.1.1.5.2.1
Parent bin: Photosynthesis > photophosphorylation > photosystem II > photosynthetic acclimation > regulatory acetylation
